AGORA2 Filifactor alocis ATCC 35896: Glycolysis/gluconeogenesis
Organism: Filifactor alocis ATCC 35896
18 reactions and 16 genes.

- Acetaldehyde + H2O + NAD+ → Acetate + 2 H+ + NADH in the cytosol. Aldehyde Dehydrogenase (Acetaldehyde, NAD) (EC 1.2.1.3, 1.2.1.5), encoded by g.26890.CDS.1298.
- D-Glycerate 2-phosphate ⇌ H2O + Phosphoenolpyruvate in the cytosol. Enolase (EC 4.2.1.11), encoded by 546269.5.1039_3.peg.
- ADP + H+ + Phosphoenolpyruvate → ATP + Pyruvate in the cytosol. Pyruvate Kinase (EC 2.7.1.40), encoded by 546269.5.266_36.peg.
- ATP + phosphate + Pyruvate → AMP + H+ + Phosphoenolpyruvate + Diphosphate in the cytosol. Pyruvate,phosphate dikinase. (EC 2.7.9.1), encoded by g.26890.CDS.1561.
- ATP + H2O + Pyruvate → AMP + 2 H+ + Phosphoenolpyruvate + phosphate in the cytosol. phosphoenolpyruvate synthase (EC 2.7.9.2), encoded by g.26890.CDS.714 or g.26890.CDS.800.
- dihydrolipoamide + NAD+ → H+ + lipoamide + NADH in the cytosol. pyruvate dehydrogenase (dihydrolipoamide dehydrogenase) (EC 1.8.1.4), encoded by g.26890.CDS.1091.
- ATP + D-Tagatose 6-phosphate → ADP + H+ + D-Tagatose 1,6-biphosphate in the cytosol. Phosphofructokinase (EC 2.7.1.11), encoded by g.26890.CDS.291.
- D-Glycerate 2-phosphate ⇌ 3-Phospho-D-glycerate in the cytosol. Phosphoglycerate Mutase (EC 5.4.2.1, 5.4.2.11, 5.4.2.12), encoded by 546269.5.752_33.peg.
- 3-Phospho-D-glycerate + ATP ⇌ 3-Phospho-D-glyceroyl phosphate + ADP in the cytosol. Phosphoglycerate Kinase (EC 2.7.2.3), encoded by 546269.5.1041_30.peg.
- 3-Phospho-D-glyceroyl phosphate ⇌ 2,3-bisphosphonato-D-glycerate(5-) + H+ in the cytosol. Diphosphoglyceromutase (EC 5.4.2.4), encoded by g.26890.CDS.1369.
- Glyceraldehyde 3-phosphate + NAD+ + phosphate ⇌ 3-Phospho-D-glyceroyl phosphate + H+ + NADH in the cytosol. Glyceraldehyde-3-Phosphate Dehydrogenase (EC 1.2.1.12, 1.2.1.59), encoded by 546269.3.peg.140.
- D-Glucose 1-phosphate ⇌ D-Glucose 6-phosphate in the cytosol. Phosphoglucomutase (EC 5.4.2.2, 5.4.2.5, 5.4.2.8), no gene assigned.
- D-Glucose 6-phosphate ⇌ D-Fructose 6-phosphate in the cytosol. Glucose-6-Phosphate Isomerase (EC 5.3.1.9), no gene assigned.
- ATP + D-Fructose 6-phosphate → ADP + D-Fructose 1,6-bisphosphate + H+ in the cytosol. Phosphofructokinase (EC 2.7.1.11), encoded by 546269.5.267_22.peg.
- D-Fructose 1,6-bisphosphate ⇌ Dihydroxyacetone phosphate + Glyceraldehyde 3-phosphate in the cytosol. Fructose-Bisphosphate Aldolase (EC 4.1.2.13), encoded by 546269.5.623_4.peg.
- Dihydroxyacetone phosphate ⇌ Glyceraldehyde 3-phosphate in the cytosol. Triose-Phosphate Isomerase (EC 5.3.1.1), encoded by 546269.5.1040_45.peg.
- D-Fructose 1,6-bisphosphate + H2O → D-Fructose 6-phosphate + phosphate in the cytosol. Fructose-Bisphosphatase (EC 3.1.3.11), encoded by 546269.5.751_10.peg.
- D-Glyceraldehyde + H2O + NAD+ ⇌ D-glycerate + 2 H+ + NADH in the cytosol. D-Glyceraldehyde:NAD+ Oxidoreductase Ec:1.2.1.3, encoded by g.26890.CDS.1298.